Protein lipoylation via endogenous pathway in Bradyrhizobium commune

Class: Protein modification. Proteins placed by automatic annotation (unreviewed entries).

Sub-pathway: protein N(6)-(lipoyl)lysine from octanoyl-[acyl-carrier-protein]
Step 1 of 2: lipoyl(octanoyl) transferase (EC 2.3.1.181). Genes: lipB (IC761_15095, A0A7S9H2Y4)
  octanoyl-[ACP] + L-lysyl-[protein] = N(6)-octanoyl-L-lysyl-[protein] + holo-[ACP] + H(+) [RHEA:17665]
Step 2 of 2: lipoyl synthase (EC 2.8.1.8). Genes: lipA (IC761_18445, A0A7S9GWM5)
  [[Fe-S] cluster scaffold protein carrying a second [4Fe-4S](2+) cluster] + N(6)-octanoyl-L-lysyl-[protein] + 2 oxidized [2Fe-2S]-[ferredoxin] + 2 S-adenosyl-L-methionine + 4 H(+) = [[Fe-S] cluster scaffold protein] + N(6)-[(R)-dihydrolipoyl]-L-lysyl-[protein] + 4 Fe(3+) + 2 hydrogen sulfide + 2 5'-deoxyadenosine + 2 L-methionine + 2 reduced [2Fe-2S]-[ferredoxin] [RHEA:16585]
